DTDP-L-rhamnose biosynthesis in Stackebrandtia nassauensis DSM 44728

Class: Carbohydrate biosynthesis. Proteins placed by automatic annotation (unreviewed entries).

Other members. Genes: Snas_1248 (D3PU12)
